Gluconeogenesis in Devosia aurantiaca

Class: Carbohydrate biosynthesis. Proteins placed by automatic annotation (unreviewed entries).

Member: glucose-6-phosphate isomerase (EC 5.3.1.9). Genes: pgi (G5575_07595, A0A6M1SK64)
  alpha-D-glucose 6-phosphate = beta-D-fructose 6-phosphate [RHEA:11816]
Member: triose-phosphate isomerase (EC 5.3.1.1). Genes: tpiA (G5575_08205, A0A6M1SM78)
  D-glyceraldehyde 3-phosphate = dihydroxyacetone phosphate [RHEA:18585]
